Organism: Oceanidesulfovibrio indonesiensis. Proteins placed by automatic annotation (unreviewed entries).

Member: molybdopterin synthase (EC 2.8.1.12). Genes: DPQ33_09540 (A0A7M3MFV7)
  2 [molybdopterin-synthase sulfur-carrier protein]-C-terminal-Gly-aminoethanethioate + cyclic pyranopterin phosphate + H2O = molybdopterin + 2 [molybdopterin-synthase sulfur-carrier protein]-C-terminal Gly-Gly + 2 H(+) [RHEA:26333]
Member: molybdopterin adenylyltransferase (EC 2.7.7.75). Genes: DPQ33_00195 (A0A7M3MKE0)
  molybdopterin + ATP + H(+) = adenylyl-molybdopterin + diphosphate [RHEA:31331]
Member: molybdopterin molybdotransferase (EC 2.10.1.1). Genes: DPQ33_15715 (A0A7M3MBB3), DPQ33_11950 (A0A7M3MCU1), DPQ33_08065 (A0A7M3MEZ9)
  adenylyl-molybdopterin + molybdate = Mo-molybdopterin + AMP + H(+) [RHEA:35047]
Member: GTP 3',8-cyclase (EC 4.1.99.22). Genes: moaA (DPQ33_09670, A0A7M3ME22)
  GTP + AH2 + S-adenosyl-L-methionine = (8S)-3',8-cyclo-7,8-dihydroguanosine 5'-triphosphate + 5'-deoxyadenosine + L-methionine + A + H(+) [RHEA:49576]
Member: cyclic pyranopterin monophosphate synthase (EC 4.6.1.17). Genes: moaC (DPQ33_08720, A0A7M3MG62)
  (8S)-3',8-cyclo-7,8-dihydroguanosine 5'-triphosphate = cyclic pyranopterin phosphate + diphosphate [RHEA:49580]
Other members. Genes: DPQ33_12010 (A0A7M3MCY8), DPQ33_09455 (A0A7M3MFI7)

Pathway: molybdopterin biosynthesis (cofactor biosynthesis) in Oceanidesulfovibrio indonesiensis.
